Pathway: Autophagy - animal - Trachypithecus francoisi (Francois's langur)
KEGG pathway tfn04140
Organism: Trachypithecus francoisi (Francois's langur) (Eukaryotes > Animals > Mammals > Primates)
Genes are placed on KEGG's reference pathway by orthology. The organism may not use every step.
Class: Cellular Processes > Transport and catabolism

Autophagy (or macroautophagy) is a cellular catabolic pathway involving in protein degradation, organelle turnover, and non-selective breakdown of cytoplasmic components, which is evolutionarily conserved among eukaryotes and exquisitely regulated. This progress initiates with production of the autophagosome, a double-membrane intracellular structure of reticular origin that engulfs cytoplasmic contents and ultimately fuses with lysosomes for cargo degradation. Autophagy is regulated in response to extra- or intracellular stress and signals such as starvation, growth factor deprivation and ER stress. Constitutive level of autophagy plays an important role in cellular homeostasis and maintains quality control of essential cellular components.

Interactions and regulation (reference wiring, genes placed by orthology):
- The complex of IGF1R + INS activates IRS1/IRS2/IRS4.
- The complex of IGF1R + INS indirectly activates HRAS group (HRAS, NRAS, MRAS, RRAS, RRAS2).
- IRS1/IRS2/IRS4 activates PIK3CA group (PIK3CA, PIK3CB, PIK3CD, PIK3R1, PIK3R2, PIK3R3).
- PIK3CA group activates Phosphatidylinositol-3,4,5-trisphosphate by phosphorylation.
- Phosphatidylinositol-3,4,5-trisphosphate activates 117083793 [PDPK1].
- 117083793 [PDPK1] activates AKT1/AKT3/AKT2 by phosphorylation.
- AKT1/AKT3/AKT2 inhibits the complex of TSC2 + TSC1 by phosphorylation.
- The complex of TSC2 + TSC1 inhibits RHEB.
- RHEB activates the complex of RPTOR + DEPTOR + MTOR + AKT1S1 + MLST8.
- The complex of RPTOR + DEPTOR + MTOR + AKT1S1 + MLST8 activates IGBP1/117083441 [IGBP1]/117095054 [IGBP1] and RPS6KB1/RPS6KB2.
- The complex of RPTOR + DEPTOR + MTOR + AKT1S1 + MLST8 inhibits ULK1/ULK2 and ATG13 by phosphorylation.
- RPS6KB1/RPS6KB2 indirectly inhibits IRS1/IRS2/IRS4.
- IGBP1/117083441 [IGBP1]/117095054 [IGBP1] activates PPP2CA/PPP2CB.
- PPP2CA/PPP2CB inhibits ULK1/ULK2 by dephosphorylation.
- ULK1/ULK2 activates ATG2B/ATG2A, RB1CC1, ATG13, BECN1/BECN2, AMBRA1 and SMCR8 by phosphorylation.
- ULK1/ULK2 activates ATG14.
- ULK1/ULK2 binds ATG101.
- ATG13 activates ATG9B/ATG9A, ATG14 and VMP1.
- ATG13 binds RB1CC1 and ATG101.
- RB1CC1 activates ATG16L2.
- VMP1 activates BECN1/BECN2.
- BECN1/BECN2 activates NRBF2 and PIK3C3.
- NRBF2 activates PIK3C3.
- PIK3C3 activates 1-Phosphatidyl-D-myo-inositol by phosphorylation.
- ATG14 activates NRBF2.
- ATG14 binds BECN1/BECN2.
- ATG2B/ATG2A binds WIPI1 group (WIPI1, WIPI2, WDR45B, WDR45).
- WIPI1 group activates ATG16L2.
- AMBRA1 activates BECN1/BECN2 by phosphorylation.
- AMBRA1 activates TRAF6.
- TRAF6 activates ULK1/ULK2 by ubiquitination.
- HRAS group indirectly activates 117083793 [PDPK1].
- HRAS group activates RAF1/117084479 [RAF1].
- RAF1/117084479 [RAF1] activates MAP2K1/MAP2K2 by phosphorylation.
- MAP2K1/MAP2K2 activates MAPK3/MAPK1 by phosphorylation.
- MAPK3/MAPK1 activates the complex of TSC2 + TSC1 by phosphorylation.
- PTEN inhibits Phosphatidylinositol-3,4,5-trisphosphate by dephosphorylation.
- DEPTOR inhibits MTOR.
- The complex of TBK1 + TANK activates SMCR8 by phosphorylation.
- The complex of C9orf72 + WDR41 + SMCR8 activates RAB8A/RAB39B.
- RAB8A/RAB39B binds GDP.
- RAB8A/RAB39B binds GTP.
- RAB8A/RAB39B activates SQSTM1.
- RAB1A/117063061 [RAB1A] activates C9orf72.
- C9orf72 binds ULK1/ULK2, ATG13 and RB1CC1.
- HIF1A indirectly activates DDIT4 and BNIP3.
- BNIP3 inhibits RHEB and the complex of BCL2 + BCL2L1.
- The complex of BCL2 + BCL2L1 inhibits BECN1/BECN2.
- DDIT4 activates the complex of TSC2 + TSC1.
- PRKCD activates MAPK9/MAPK8/MAPK10.
- MAPK9/MAPK8/MAPK10 inhibits the complex of BCL2 + BCL2L1 by phosphorylation.
- The complex of RRAGB/RRAGA + RRAGC/RRAGD activates the complex of RPTOR + DEPTOR + MTOR + AKT1S1 + MLST8.
- MLST8 binds MTOR.
- MAP3K7 activates PRKAA1/PRKAA2 by phosphorylation.
- PRKAA1/PRKAA2 activates the complex of TSC2 + TSC1 by phosphorylation.
- PRKAA1/PRKAA2 inhibits RPTOR by phosphorylation.
- RPTOR binds MTOR.
- PRKACA/PRKACB/PRKACG inhibits PRKAA1/PRKAA2, ULK1/ULK2, ATG13 and GABARAP group (GABARAP, GABARAPL2, GABARAPL1, MAP1LC3A, MAP1LC3C, MAP1LC3B, MAP1LC3B2, 117071533 [GABARAP], 117072764 [GABARAP]) by phosphorylation.
- PRKACA/PRKACB/PRKACG activates AKT1S1 by phosphorylation.
- AKT1S1 inhibits MTOR and RPTOR.
- ITPR1 inhibits BECN1/BECN2.
- TP53INP2 activates VMP1 and GABARAP group.
- STX17 activates ATG14.
- SUPT20H/117074072 [SUPT20H]/117074079 [SUPT20H] activates ATG9B/ATG9A.
- SH3GLB1 activates UVRAG and ATG9B/ATG9A.
- UVRAG indirectly inhibits ATG14.
- UVRAG activates RUBCN and BECN1/BECN2.
- RUBCN indirectly inhibits PIK3C3.
- PRAP1 indirectly activates STK11.
- STK11 activates PRKAA1/PRKAA2 by phosphorylation.
- ERN1 indirectly activates MAPK9/MAPK8/MAPK10.
- EIF2AK3 phosphorylates EIF2S1.
- EIF2AK4 phosphorylates EIF2S1.
- DAPK2/DAPK3/DAPK1 activates BECN1/BECN2 by phosphorylation.
- BAD inhibits the complex of BCL2 + BCL2L1.
- HMGB1 group (HMGB1, 117085285 [HMGB1], 117095310 [HMGB1], 117097444 [HMGB1]) activates BECN1/BECN2.
- PIK3R4 activates PIK3C3.
- MTMR4/MTMR3 inhibits 1-Phosphatidyl-1D-myo-inositol 3-phosphate by dephosphorylation.
- 1-Phosphatidyl-1D-myo-inositol 3-phosphate activates WIPI1 group and ZFYVE1.
- MTMR14 inhibits 1-Phosphatidyl-1D-myo-inositol 3-phosphate by dephosphorylation.
- ATG7 activates ATG12 and GABARAP group.
- ATG12 binds ATG5.
- ATG10 activates ATG12.
- ATG16L2 binds the complex of ATG5 + ATG12.
- RAB33B activates ATG16L2.
- The complex of ATG12 + ATG5 + ATG16L2 activates ATG3.
- The complex of ATG12 + ATG5 + ATG16L2 indirectly activates GABARAP group.
- ATG3 activates GABARAP group.
- PRKCQ indirectly activates GABARAP group.
- ATG4D group (ATG4D, ATG4A, ATG4C, ATG4B) activates GABARAP group.
- CFLAR inhibits ATG3.
- Phosphatidylethanolamine binds GABARAP group.
- GABARAP group binds SQSTM1 group (SQSTM1, NBR1, OPTN, CALCOCO2, TAX1BP1, WDFY3).
- SQSTM1 group binds UBA52 group (UBA52, RPS27A, UBB, UBC, 117079590 [RP-L40e], 117085673 [RP-L40e], 117088075 [RP-L40e], 117074192 [RP-S27Ae], 117080264 [RP-S27Ae], 117087768 [RP-S27Ae], 117099658 [RP-S27Ae], 117073575 [UBB_C]).
- STX17 binds SNAP29.
- SNAP29 binds VAMP8.
- YKT6 binds SNAP29.
- SNAP29 binds STX7.
- GABARAP group binds EPG5, 117066849 [PLEKHM1] group (117066849 [PLEKHM1], 117066850 [PLEKHM1], 117083944 [PLEKHM1], 117087918 [PLEKHM1]), VPS11 group (VPS11, VPS16, VPS18, VPS33A, VPS39, VPS41, 117070814 [VPS18], 117088318 [VPS18]), BIRC6 and GORASP1/GORASP2.
- EPG5 binds RAB7A/RAB7B.
- GORASP1/GORASP2 binds LAMP1/LAMP2.
- VPS11 group binds RAB7A/RAB7B.
- 117066849 [PLEKHM1] group binds RAB7A/RAB7B.

Genes:
- VAMP8 (117062139): vesicle-associated membrane protein 8 [K08512]
- EIF2AK3 (117062173): eukaryotic translation initiation factor 2-alpha kinase 3 isoform X1 [K08860; EC 2.7.11.1]
- RPS27A (117062294): LOW QUALITY PROTEIN: ubiquitin-40S ribosomal protein S27a [K02977]
- BIRC6 (117062495): baculoviral IAP repeat-containing protein 6 isoform X1 [K10586; EC 2.3.2.23]
- 117063061: ras-related protein Rab-1A-like [K07874]
- LAMP1 (117063473): lysosome-associated membrane glycoprotein 1 [K06528]
- CTSB (117063489): cathepsin B isoform X1 [K01363; EC 3.4.22.1]
- IRS2 (117063516): insulin receptor substrate 2 [K07187]
- EPG5 (117063947): ectopic P granules protein 5 homolog isoform X1 [K23883]
- PIK3C3 (117063959): phosphatidylinositol 3-kinase catalytic subunit type 3 isoform X1 [K00914; EC 2.7.1.137]
- SQSTM1 (117064347): sequestosome-1 isoform X1 [K14381]
- ATG10 (117064961): ubiquitin-like-conjugating enzyme ATG10 [K17888]
- PRKAA1 (117065053): 5'-AMP-activated protein kinase catalytic subunit alpha-1 isoform X1 [K07198; EC 2.7.11.31]
- PIK3R1 (117065206): phosphatidylinositol 3-kinase regulatory subunit alpha isoform X1 [K02649]
- WDR41 (117065292): WD repeat-containing protein 41 isoform X1 [K23610]
- MAPK9 (117065429): mitogen-activated protein kinase 9 isoform X1 [K04440; EC 2.7.11.24]
- PPP2CA (117065862): serine/threonine-protein phosphatase 2A catalytic subunit alpha isoform [K04382; EC 3.1.3.16]
- ATG12 (117065995): LOW QUALITY PROTEIN: ubiquitin-like protein ATG12 [K08336]
- WDR45B (117066392): WD repeat domain phosphoinositide-interacting protein 3 isoform X1 [K22991]
- UBB (117066421): polyubiquitin-B isoform X1 [K08770]
- RPTOR (117066804): regulatory-associated protein of mTOR isoform X1 [K07204]
- 117066849: pleckstrin homology domain-containing family M member 1 [K23282]
- 117066850: pleckstrin homology domain-containing family M member 1 [K23282]
- NBR1 (117066918): next to BRCA1 gene 1 protein isoform X1 [K17987]
- BECN1 (117066937): beclin-1 isoform X1 [K08334]
- CALCOCO2 (117067175): calcium-binding and coiled-coil domain-containing protein 2 [K21348]
- MTMR4 (117067303): myotubularin-related protein 4 isoform X1 [K18082; EC 3.1.3.48, 3.1.3.64, 3.1.3.95]
- VMP1 (117067324): vacuole membrane protein 1 isoform X1 [K21248]
- RPS6KB1 (117067326): ribosomal protein S6 kinase beta-1 isoform X1 [K04688; EC 2.7.11.1]
- WIPI1 (117067378): WD repeat domain phosphoinositide-interacting protein 1 isoform X1 [K17908]
- ERN1 (117067424): serine/threonine-protein kinase/endoribonuclease IRE1 isoform X1 [K08852; EC 2.7.11.1, 3.1.26.-]
- GABARAP (117067806): gamma-aminobutyric acid receptor-associated protein [K08341]
- VPS16 (117068546): vacuolar protein sorting-associated protein 16 homolog [K20180]
- BCL2L1 (117068616): bcl-2-like protein 1 isoform X1 [K04570]
- MAP1LC3A (117068677): microtubule-associated proteins 1A/1B light chain 3A [K10435]
- TP53INP2 (117068678): tumor protein p53-inducible nuclear protein 2 isoform X1 [K21247]
- ZFYVE1 (117069366): zinc finger FYVE domain-containing protein 1 isoform X1 [K17603]
- EIF2S1 (117069444): eukaryotic translation initiation factor 2 subunit 1 [K03237]
- HIF1A (117069504): hypoxia-inducible factor 1-alpha isoform X1 [K08268]
- ATG14 (117069604): beclin 1-associated autophagy-related key regulator [K17889]
- IGF1R (117070145): insulin-like growth factor 1 receptor isoform X1 [K05087; EC 2.7.10.1]
- MAP2K1 (117070473): dual specificity mitogen-activated protein kinase kinase 1 [K04368; EC 2.7.12.2]
- ULK2 (117070501): serine/threonine-protein kinase ULK2 isoform X1 [K08269; EC 2.7.11.1]
- DAPK2 (117070531): death-associated protein kinase 2 isoform X1 [K08803; EC 2.7.11.1]
- VPS39 (117070812): vam6/Vps39-like protein isoform X1 [K20183]
- 117070814: vacuolar protein sorting-associated protein 18 [K20181]
- VPS18 (117070819): vacuolar protein sorting-associated protein 18 homolog [K20181]
- EIF2AK4 (117070879): LOW QUALITY PROTEIN: eIF-2-alpha kinase GCN2 [K16196; EC 2.7.11.1]
- AKT1 (117071286): RAC-alpha serine/threonine-protein kinase [K04456; EC 2.7.11.1]
- ATG2B (117071444): autophagy-related protein 2 homolog B isoform X1 [K17906]
- 117071533: gamma-aminobutyric acid receptor-associated protein-like 1 [K08341]
- TAX1BP1 (117072046): tax1-binding protein 1 isoform X1 [K21347]
- ATG9B (117072601): autophagy-related protein 9B isoform X1 [K17907]
- WIPI2 (117072719): WD repeat domain phosphoinositide-interacting protein 2 isoform X1 [K17908]
- 117072764: gamma-aminobutyric acid receptor-associated protein-like 2 [K08341]
- VPS41 (117073157): vacuolar protein sorting-associated protein 41 homolog isoform X1 [K20184]
- YKT6 (117073300): synaptobrevin homolog YKT6 [K08516]
- RHEB (117073572): GTP-binding protein Rheb [K07208]
- 117073575: ubiquitin B/C [K08770]
- TSC1 (117073735): hamartin isoform X1 [K07206]
- 117074072: transcription factor SPT20 homolog [K21245]
- 117074079: transcription factor SPT20 homolog [K21245]
- 117074192: ubiquitin-40S ribosomal protein S27a-like [K02977]
- BECN2 (117074335): beclin-2 [K08334]
- PRKACA (117074523): cAMP-dependent protein kinase catalytic subunit alpha isoform X1 [K04345; EC 2.7.11.11]
- NRAS (117074634): GTPase NRas [K07828]
- SMCR8 (117074641): guanine nucleotide exchange protein SMCR8 [K23611]
- RAB8A (117074866): ras-related protein Rab-8A [K07901]
- RAB7B (117074938): ras-related protein Rab-7b [K07898]
- MAP1LC3C (117074955): microtubule-associated proteins 1A/1B light chain 3C [K10435]
- PIK3R2 (117075022): phosphatidylinositol 3-kinase regulatory subunit beta [K02649]
- DAPK3 (117075779): death-associated protein kinase 3 isoform X1 [K08803; EC 2.7.11.1]
- UBA52 (117075959): ubiquitin-60S ribosomal protein L40 [K02927]
- STK11 (117076307): serine/threonine-protein kinase STK11 isoform X1 [K07298; EC 2.7.11.1]
- AKT3 (117076331): RAC-gamma serine/threonine-protein kinase isoform X1 [K04456; EC 2.7.11.1]
- ATG4D (117076394): cysteine protease ATG4D isoform X1 [K08342; EC 3.4.22.-]
- MAP2K2 (117076490): dual specificity mitogen-activated protein kinase kinase 2 [K04369; EC 2.7.12.2]
- IGBP1 (117077254): immunoglobulin-binding protein 1 isoform X1 [K17606]
- RRAGB (117077554): LOW QUALITY PROTEIN: ras-related GTP-binding protein B [K16185]
- IRS4 (117077563): LOW QUALITY PROTEIN: insulin receptor substrate 4 [K17446]
- RAB39B (117077946): ras-related protein Rab-39B [K07925]
- LAMP2 (117078258): lysosome-associated membrane glycoprotein 2 isoform X1 [K06528]
- WDR45 (117078282): LOW QUALITY PROTEIN: WD repeat domain phosphoinositide-interacting protein 4 [K22991]
- ATG4A (117078316): LOW QUALITY PROTEIN: cysteine protease ATG4A [K08342; EC 3.4.22.-]
- DEPTOR (117078964): DEP domain-containing mTOR-interacting protein [K20402]
- 117079590: ubiquitin-large subunit ribosomal protein L40e [K02927]
- RB1CC1 (117079600): RB1-inducible coiled-coil protein 1 isoform X1 [K17589]
- ATG2A (117079812): autophagy-related protein 2 homolog A isoform X1 [K17906]
- AMBRA1 (117079889): activating molecule in BECN1-regulated autophagy protein 1 isoform X1 [K17985]
- ATG13 (117080171): autophagy-related protein 13 isoform X1 [K08331]
- TRAF6 (117080232): TNF receptor-associated factor 6 [K03175; EC 2.3.2.27]
- RPS6KB2 (117080241): ribosomal protein S6 kinase beta-2 isoform X1 [K04688; EC 2.7.11.1]
- 117080264: ubiquitin-40S ribosomal protein S27a-like [K02977]
- VPS11 (117080402): vacuolar protein sorting-associated protein 11 homolog isoform X1 [K20179]
- BAD (117080612): bcl2-associated agonist of cell death [K02158]
- ATG16L2 (117080750): autophagy-related protein 16-2 isoform X1 [K20868]
- UVRAG (117081110): UV radiation resistance-associated gene protein isoform X1 [K21249]
- INS (117081143): insulin [K04526]
- CTSD (117081391): cathepsin D [K01379; EC 3.4.23.5]
- RRAS2 (117081560): ras-related protein R-Ras2 isoform X1 [K07830]
- HRAS (117081688): GTPase HRas isoform X1 [K02833]
- OPTN (117081965): optineurin [K19946]
- DDIT4 (117082015): DNA damage-inducible transcript 4 protein [K08270]
- PRAP1 (117082027): proline-rich acidic protein 1 isoform X1 [K21250]
- NRBF2 (117082132): nuclear receptor-binding factor 2 isoform X1 [K21246]
- 117082371: LOW QUALITY PROTEIN: cathepsin L1-like [K01365; EC 3.4.22.15]
- BNIP3 (117082566): LOW QUALITY PROTEIN: BCL2/adenovirus E1B 19 kDa protein-interacting protein 3 [K15464]
- MAPK8 (117082864): mitogen-activated protein kinase 8 isoform X1 [K04440; EC 2.7.11.24]
- PRKCQ (117082866): protein kinase C theta type isoform X1 [K18052; EC 2.7.11.13]
- PRKCD (117082999): protein kinase C delta type isoform X1 [K06068; EC 2.7.11.13]
- ITPR1 (117083173): inositol 1,4,5-trisphosphate receptor type 1 isoform X1 [K04958]
- MTMR14 (117083208): myotubularin-related protein 14 isoform X1 [K18086; EC 3.1.3.64, 3.1.3.95]
- ATG7 (117083256): ubiquitin-like modifier-activating enzyme ATG7 isoform X1 [K08337]
- RAF1 (117083269): RAF proto-oncogene serine/threonine-protein kinase isoform X1 [K04366; EC 2.7.11.1]
- RAB7A (117083336): ras-related protein Rab-7a [K07897; EC 3.6.5.2]
- 117083441: immunoglobulin-binding protein 1 [K17606]
- ATG3 (117083525): ubiquitin-like-conjugating enzyme ATG3 isoform X1 [K08343]
- PIK3CA (117083761): phosphatidylinositol 4,5-bisphosphate 3-kinase catalytic subunit alpha isoform isoform X1 [K00922; EC 2.7.1.153]
- 117083793: LOW QUALITY PROTEIN: 3-phosphoinositide-dependent protein kinase 1-like [K06276; EC 2.7.11.1]
- GORASP1 (117083904): Golgi reassembly-stacking protein 1 isoform X1 [K26797]
- 117083944: pleckstrin homology domain-containing family M member 1 [K23282]
- PIK3CB (117084122): phosphatidylinositol 4,5-bisphosphate 3-kinase catalytic subunit beta isoform [K00922; EC 2.7.1.153]
- MRAS (117084132): ras-related protein M-Ras isoform X1 [K07831]
- PIK3R4 (117084196): phosphoinositide 3-kinase regulatory subunit 4 isoform X1 [K08333; EC 2.7.11.1]
- 117084479: LOW QUALITY PROTEIN: RAF proto-oncogene serine/threonine-protein kinase-like [K04366; EC 2.7.11.1]
- RUBCN (117084487): run domain Beclin-1-interacting and cysteine-rich domain-containing protein isoform X1 [K19330]
- 117085285: high mobility group protein B1-like [K10802]
- MAPK10 (117085362): mitogen-activated protein kinase 10 isoform X1 [K04440; EC 2.7.11.24]
- WDFY3 (117085368): WD repeat and FYVE domain-containing protein 3 isoform X1 [K22262]
- 117085673: ubiquitin-large subunit ribosomal protein L40e [K02927]
- RAB33B (117085928): ras-related protein Rab-33B [K07920]
- PTEN (117086074): phosphatidylinositol 3,4,5-trisphosphate 3-phosphatase and dual-specificity protein phosphatase PTEN isoform X1 [K01110; EC 3.1.3.16, 3.1.3.48, 3.1.3.67]
- MAPK3 (117087606): mitogen-activated protein kinase 3 isoform X1 [K04371; EC 2.7.11.24]
- 117087768: ubiquitin-40S ribosomal protein S27a-like [K02977]
- 117087918: pleckstrin homology domain-containing family M member 1 [K23282]
- GABARAPL2 (117088066): gamma-aminobutyric acid receptor-associated protein-like 2 isoform X1 [K08341]
- 117088075: ubiquitin-large subunit ribosomal protein L40e [K02927]
- MAP1LC3B (117088175): microtubule-associated proteins 1A/1B light chain 3B [K10435]
- 117088318: vacuolar protein sorting-associated protein 18 [K20181]
- ULK1 (117089166): serine/threonine-protein kinase ULK1 isoform X1 [K21357; EC 2.7.11.1]
- UBC (117089196): LOW QUALITY PROTEIN: polyubiquitin-C [K08770]
- VPS33A (117089252): vacuolar protein sorting-associated protein 33A isoform X1 [K20182]
- TBK1 (117089816): serine/threonine-protein kinase TBK1 isoform X1 [K05410; EC 2.7.11.10]
- ATG101 (117090099): autophagy-related protein 101 [K19730]
- GABARAPL1 (117090562): gamma-aminobutyric acid receptor-associated protein-like 1 isoform X1 [K08341]
- MAP1LC3B2 (117090963): LOW QUALITY PROTEIN: microtubule-associated proteins 1A/1B light chain 3 beta 2 [K10435]
- RRAS (117091587): ras-related protein R-Ras isoform X1 [K07829]
- AKT1S1 (117091606): proline-rich AKT1 substrate 1 isoform X1 [K16184]
- AKT2 (117091956): RAC-beta serine/threonine-protein kinase isoform X1 [K04456; EC 2.7.11.1]
- PRKAA2 (117091972): 5'-AMP-activated protein kinase catalytic subunit alpha-2 [K07198; EC 2.7.11.31]
- ATG4C (117092011): cysteine protease ATG4C isoform X1 [K08342; EC 3.4.22.-]
- PRKACB (117092158): cAMP-dependent protein kinase catalytic subunit beta isoform X1 [K04345; EC 2.7.11.11]
- SH3GLB1 (117092202): endophilin-B1 isoform X1 [K11248]
- PIK3R3 (117092662): phosphatidylinositol 3-kinase regulatory subunit gamma isoform X1 [K02649]
- RRAGC (117092832): ras-related GTP-binding protein C [K16186]
- MTOR (117093322): serine/threonine-protein kinase mTOR isoform X1 [K07203; EC 2.7.11.1]
- PIK3CD (117093348): phosphatidylinositol 4,5-bisphosphate 3-kinase catalytic subunit delta isoform isoform X1 [K00922; EC 2.7.1.153]
- ATG4B (117094266): cysteine protease ATG4B isoform X1 [K08342; EC 3.4.22.-]
- IRS1 (117094439): LOW QUALITY PROTEIN: insulin receptor substrate 1 [K16172]
- ATG9A (117094492): autophagy-related protein 9A [K17907]
- PPP2CB (117094544): serine/threonine-protein phosphatase 2A catalytic subunit beta isoform [K04382; EC 3.1.3.16]
- GORASP2 (117094872): Golgi reassembly-stacking protein 2 [K26797]
- TANK (117094951): TRAF family member-associated NF-kappa-B activator isoform X1 [K12650]
- 117095054: immunoglobulin-binding protein 1 [K17606]
- CFLAR (117095224): CASP8 and FADD-like apoptosis regulator isoform X1 [K04724]
- 117095310: high mobility group protein B1-like [K10802]
- MTMR3 (117096166): myotubularin-related protein 3 isoform X1 [K18082; EC 3.1.3.48, 3.1.3.64, 3.1.3.95]
- MAPK1 (117096627): mitogen-activated protein kinase 1 [K04371; EC 2.7.11.24]
- SNAP29 (117096638): synaptosomal-associated protein 29 [K08509]
- RRAGD (117097077): ras-related GTP-binding protein D isoform X1 [K16186]
- MAP3K7 (117097099): mitogen-activated protein kinase kinase kinase 7 isoform X1 [K04427; EC 2.7.11.25]
- ATG5 (117097149): autophagy protein 5 isoform X1 [K08339]
- SUPT20H (117097185): transcription factor SPT20 homolog isoform X1 [K21245]
- 117097444: high mobility group protein B1-like [K10802]
- STX7 (117097518): syntaxin-7 isoform X1 [K08488]
- HMGB1 (117097800): high mobility group protein B1 [K10802]
- MLST8 (117097801): target of rapamycin complex subunit LST8 [K08266]
- TSC2 (117097810): tuberin isoform X1 [K07207]
- CTSL (117098393): cathepsin L1 [K01365; EC 3.4.22.15]
- DAPK1 (117098396): death-associated protein kinase 1 isoform X1 [K08803; EC 2.7.11.1]
- PRKACG (117098498): cAMP-dependent protein kinase catalytic subunit gamma [K04345; EC 2.7.11.11]
- RRAGA (117098612): ras-related GTP-binding protein A [K16185]
- C9orf72 (117098690): guanine nucleotide exchange C9orf72 homolog isoform X1 [K23609]
- STX17 (117098920): syntaxin-17 [K08491]
- 117099658: ubiquitin-40S ribosomal protein S27a [K02977]
- BCL2 (117099723): apoptosis regulator Bcl-2 isoform X1 [K02161]
- RAB1A (117099747): ras-related protein Rab-1A isoform X1 [K07874]

Compounds on the reference map, across all species:
GDP; GTP; Phosphatidylethanolamine; 1-Phosphatidyl-D-myo-inositol; 1-Phosphatidyl-1D-myo-inositol 3-phosphate; Phosphatidylinositol-3,4,5-trisphosphate

Related pathways:
- MAPK signaling pathway; Protein processing in endoplasmic reticulum; Lysosome; mTOR signaling pathway; AMPK signaling pathway; Insulin signaling pathway
